# RNA processing > RNA surveillance > exosome complex > associated co-factor activities > Nuclear Exosome Targeting (NEXT) activation complex

Organism: Sequoiadendron giganteum
Source: MapMan bin assignment (PLAZA 5.0)

RNA processing > RNA surveillance > exosome complex > associated co-factor activities > Nuclear Exosome Targeting (NEXT) activation complex > RNA helicase component MTR4/HEN2 (1):
SEGI_25524

RNA processing > RNA surveillance > exosome complex > associated co-factor activities > Nuclear Exosome Targeting (NEXT) activation complex > component RBM7 (2):
SEGI_10411, SEGI_14755

Identifier: 16.4.1.2.3
Parent bin: RNA processing > RNA surveillance > exosome complex > associated co-factor activities
Child terms with annotated genes: RNA processing > RNA surveillance > exosome complex > associated co-factor activities > Nuclear Exosome Targeting (NEXT) activation complex > RNA helicase component MTR4/HEN2 (1); RNA processing > RNA surveillance > exosome complex > associated co-factor activities > Nuclear Exosome Targeting (NEXT) activation complex > component RBM7 (2)
